# LOC107796274 targets

Organism: Nicotiana tabacum
Source: PlantRegMap

Genes with the motif in their promoter (284):
LOC107799572, LOC107809488, LOC107760862, LOC107785285, LOC107814545, LOC107815466, LOC107818455, LOC107828301, LOC107793663, LOC107811827, LOC107782567, LOC107822858, LOC107764689, LOC107774924, LOC107788877, LOC107813922, LOC107774959, LOC107816964, LOC107782549, LOC107817132, LOC107830846, LOC107798974, LOC107826588, LOC107782572, LOC107761011,
LOC107829964, LOC107812402, LOC107794759, LOC107764692, LOC107808431, LOC107802053, LOC107762295, LOC107767690, LOC107811679, LOC107774276, LOC107767320, LOC107781813, LOC107810924, LOC107799415, LOC107783452, LOC107769506, LOC107809080, LOC107828351, LOC107807822, LOC107769251, LOC107827471, LOC107802987, LOC107827348, rpoA, LOC107770866,
LOC107768144, LOC107815957, LOC107817305, LOC107785699, LOC107791155, LOC107785266, LOC107775453, LOC107781987, LOC107785570, LOC107824541, LOC107815187, LOC107766379, LOC107820516, LOC107775679, LOC107779376, LOC107782437, LOC107825921, LOC107797926, LOC107830219, LOC107828234, LOC107762662, LOC107816367, LOC107822401, LOC107801270, LOC107806701,
LOC107804528, LOC107804576, LOC107815225, LOC107789895, LOC107801186, LOC107770775, LOC107827367, LOC107801057, LOC107819407, LOC107809737, LOC107817967, LOC107787287, LOC107786672, LOC107813498, LOC107776029, LOC107801256, LOC107799336, LOC107806871, LOC107825000, LOC107814953, LOC107827290, LOC107828563, LOC107807083, LOC107819622, LOC107774266,
LOC107771868, LOC107799699, LOC107796629, LOC107760448, LOC107798570, LOC107790514, LOC107781492, LOC107801966, LOC107803386, LOC107789532, LOC107807053, LOC107778569, LOC107797282, LOC107785098, LOC107821131, LOC107782625, LOC107760282, TRNAL-AAG, LOC107825187, LOC107797170, LOC107767272, LOC107811573, LOC107802528, LOC107790317, LOC107810918,
LOC107785039, LOC107787073, LOC107793632, LOC107819357, LOC107816196, LOC107766303, LOC107792356, LOC107821216, LOC107784359, LOC107774780, TRNAN-GUU, LOC107775809, LOC107815111, LOC107799955, LOC107804235, LOC107787307, LOC107764383, LOC107793595, LOC107798878, LOC107768356, LOC107781277, LOC107806147, LOC107821446, LOC107777864, LOC107827631,
LOC107819005, LOC107829349, LOC107785773, LOC107799457, LOC107791613, LOC107775525, LOC107821396, LOC107819013, LOC107768078, LOC107776164, rpl16, LOC107827560, LOC107769777, LOC107777518, LOC107766943, LOC107800335, LOC107830599, LOC107826308, LOC107830622, LOC107786336, LOC107765493, LOC107814536, LOC107814853, LOC107801298, LOC107818798,
LOC107806708, LOC107781414, LOC107804333, LOC107777889, LOC107794332, LOC107818838, LOC107806650, LOC107770013, LOC107797059, rps3, LOC107808785, LOC107814914, LOC107811170, LOC107800237, LOC107818917, LOC107789964, LOC107770707, LOC107762074, LOC107796268, LOC107780559, LOC107772498, LOC107823031, LOC107781092, LOC107803515, LOC107803065,
LOC107825846, LOC107806114, LOC107786793, LOC107823201, LOC107769685, LOC107832256, LOC107791583, LOC107782147, LOC107783565, LOC107762669, LOC107807842, LOC107762953, LOC107815374, LOC107760972, LOC107770152, LOC107773337, LOC107830461, TRNAT-AGU, LOC107764773, LOC107772583, LOC107803070, LOC107831544, LOC107781502, LOC107763177, LOC107823647,
LOC107819983, LOC107800674, LOC107773325, LOC107760511, LOC107761437, LOC107780275, LOC107770569, LOC107805275, LOC107767024, LOC107776375, LOC107780743, LOC107802917, LOC107760532, LOC107775226, LOC107795285, LOC107785075, LOC107779329, LOC107822053, LOC107768230, LOC107770379, LOC107820126, LOC107801360, LOC107799321, LOC107825761, LOC107776688,
LOC107805465, LOC107778301, LOC107801331, LOC107796900, LOC107778087, LOC107784655, LOC107825081, LOC107763762, LOC107817043, LOC107820543, LOC107808624, LOC107781712, LOC107798240, LOC107766229, LOC107779787, LOC107785268, LOC107800392, LOC107814625, TRNAV-UAC, LOC107773122, LOC107818824, LOC107806243, LOC107812215, LOC107779369, LOC107823573,
LOC107823989, LOC107827368, LOC107824165, LOC107820719, TRNAK-CUU, LOC107815199, LOC107767768, LOC107789318, LOC107826454
